Tryptophan metabolism - Celerinatantimonas diazotrophica
KEGG pathway cdiz00380
Organism: Celerinatantimonas diazotrophica (Prokaryotes > Bacteria > other Gammaproteobacteria > Celerinatantimonas)
Derived from the reference map by orthology, which does not show that the pathway is active here.
Class: Metabolism > Amino acid metabolism

Reactions:
  3-Hydroxyanthranilate => Cinnavalininate. 2 3-Hydroxyanthranilate + 4 Oxygen <=> Cinnavalininate + 2 Superoxide + 2 Hydrogen peroxide + 2 H+ (R02670, EC 1.11.1.21). Catalysed by catalase-peroxidase: katG (CEDIAZO_00391).
  (Indol-3-yl)acetamide => Indole-3-acetate. (Indol-3-yl)acetamide + H2O <=> Indole-3-acetate + Ammonia (R03096, EC 3.5.1.4). Catalysed by amidase: cnbH (CEDIAZO_00582).
  2-Oxoadipate => Glutaryl-CoA. 2-Oxoadipate + CoA + NAD+ <=> Glutaryl-CoA + CO2 + NADH + H+ (R01933, EC 1.2.1.-). Catalysed by dihydrolipoyl dehydrogenase: lpdA (CEDIAZO_03137); 2-oxoglutarate dehydrogenase E2 component (dihydrolipoamide succinyltransferase): sucB (CEDIAZO_01790).
